Organism: Solanum tuberosum
Source: MapMan bin assignment (Mercator4 v7, UniTato)

Genes assigned to this bin (1):
- Soltu.DM.09G014670

MapMan bin: RNA biosynthesis > RNA polymerase II-dependent transcription > RNA polymerase-II assembly and nuclear import > nuclear import factor *(GPN3)
Identifier: 14.3.1.5
Parent bin: RNA biosynthesis > RNA polymerase II-dependent transcription > RNA polymerase-II assembly and nuclear import
